Target: IGLV9-49
Organism: Homo sapiens
Evidence: text mining, prediction, high-throughput screens or automatic expansion of pathway diagrams; not curated as such by hand
Identifier: A0A0B4J1Y8
Protein name: Immunoglobulin lambda variable 9-49

Text-mined or predicted regulation:
Transcription factors without a cited paper, each regulates transcription of IGLV9-49: CTCF, EGR1, GATA2, STAT1, TAL1, ZNF263 [PAZAR, DoRothEA confidence D]

Intercellular roles and location: cell surface, ecm, extracellular, plasma membrane, secreted